L-histidine biosynthesis in Pseudomonas agarici

Class: Amino-acid biosynthesis. Proteins placed by automatic annotation (unreviewed entries).

Sub-pathway: L-histidine from 5-phospho-alpha-D-ribose 1-diphosphate
Step 1 of 9: ATP phosphoribosyltransferase (EC 2.4.2.17). Genes: hisG (AWM79_03250, A0A0X1SXX0)
  1-(5-phospho-beta-D-ribosyl)-ATP + diphosphate = 5-phospho-alpha-D-ribose 1-diphosphate + ATP [RHEA:18473]
Step 2 of 9: phosphoribosyl-ATP diphosphatase (EC 3.6.1.31). Genes: hisE (AWM79_17485, A0A0X1T4J7)
  1-(5-phospho-beta-D-ribosyl)-ATP + H2O = 1-(5-phospho-beta-D-ribosyl)-5'-AMP + diphosphate + H(+) [RHEA:22828]
Step 3 of 9: phosphoribosyl-AMP cyclohydrolase (EC 3.5.4.19); phosphoribosyl-ATP diphosphatase (EC 3.6.1.31). Genes: hisI (AWM79_17480, A0A0X1T4J5)
  1-(5-phospho-beta-D-ribosyl)-5'-AMP + H2O = 1-(5-phospho-beta-D-ribosyl)-5-[(5-phospho-beta-D-ribosylamino)methylideneamino]imidazole-4-carboxamide [RHEA:20049]
  1-(5-phospho-beta-D-ribosyl)-ATP + H2O = 1-(5-phospho-beta-D-ribosyl)-5'-AMP + diphosphate + H(+) [RHEA:22828]
Step 4 of 9: 1-(5-phosphoribosyl)-5-[(5-phosphoribosylamino)methylideneamino]imidazole-4-carboxamide isomerase (EC 5.3.1.16). Genes: hisA (AWM79_15110, A0A0X1T3B3)
  1-(5-phospho-beta-D-ribosyl)-5-[(5-phospho-beta-D-ribosylamino)methylideneamino]imidazole-4-carboxamide = 5-[(5-phospho-1-deoxy-D-ribulos-1-ylimino)methylamino]-1-(5-phospho-beta-D-ribosyl)imidazole-4-carboxamide [RHEA:15469]
Step 5 of 9: imidazole glycerol-phosphate synthase (EC 4.3.2.10). Genes: hisF (AWM79_15105, A0A0X1T3W0)
  5-[(5-phospho-1-deoxy-D-ribulos-1-ylimino)methylamino]-1-(5-phospho-beta-D-ribosyl)imidazole-4-carboxamide + L-glutamine = D-erythro-1-(imidazol-4-yl)glycerol 3-phosphate + 5-amino-1-(5-phospho-beta-D-ribosyl)imidazole-4-carboxamide + L-glutamate + H(+) [RHEA:24793]
Step 5 of 9: imidazole glycerol-phosphate synthase (EC 4.3.2.10); glutaminase (EC 3.5.1.2). Genes: hisH (AWM79_15120, A0A0X1T3K3)
  5-[(5-phospho-1-deoxy-D-ribulos-1-ylimino)methylamino]-1-(5-phospho-beta-D-ribosyl)imidazole-4-carboxamide + L-glutamine = D-erythro-1-(imidazol-4-yl)glycerol 3-phosphate + 5-amino-1-(5-phospho-beta-D-ribosyl)imidazole-4-carboxamide + L-glutamate + H(+) [RHEA:24793]
  L-glutamine + H2O = L-glutamate + NH4(+) [RHEA:15889]
Step 6 of 9: imidazoleglycerol-phosphate dehydratase (EC 4.2.1.19). Genes: hisB (AWM79_15125, A0A0X1T3D1)
  D-erythro-1-(imidazol-4-yl)glycerol 3-phosphate = 3-(imidazol-4-yl)-2-oxopropyl phosphate + H2O [RHEA:11040]
Step 7 of 9: histidinol-phosphate transaminase (EC 2.6.1.9). Genes: hisC (AWM79_03260, A0A0X1SWV7), hisC (AWM79_07910, A0A0X1SZM7)
  L-histidinol phosphate + 2-oxoglutarate = 3-(imidazol-4-yl)-2-oxopropyl phosphate + L-glutamate [RHEA:23744]
Step 9 of 9: histidinol dehydrogenase (EC 1.1.1.23). Genes: hisD (AWM79_03255, A0A0X1SXK5)
  L-histidinol + 2 NAD(+) + H2O = L-histidine + 2 NADH + 3 H(+) [RHEA:20641]

Not placed at a step:
Other members. Genes: hisZ (AWM79_19605, A0A0X1T5N8)
